Purine nucleoside salvage in Bondarzewia mesenterica

Class: Purine metabolism. Proteins placed by automatic annotation (unreviewed entries).

Other members. Genes: EW146_g7383 (A0A4V3XE90)
